Lipoic acid metabolism - Natronomonas pharaonis
KEGG pathway nph00785
Organism: Natronomonas pharaonis (Prokaryotes > Archaea > Methanobacteriota > Natronomonas)
Genes are placed on KEGG's reference pathway by orthology. The organism may not use every step.
Class: Metabolism > Metabolism of cofactors and vitamins

Pyruvate oxidation, pyruvate => acetyl-CoA (module M00307, complete in this genome)
(1) Pyruvate + Thiamin diphosphate => 2-(alpha-Hydroxyethyl)thiamine diphosphate. Pyruvate + Thiamin diphosphate <=> 2-(alpha-Hydroxyethyl)thiamine diphosphate + CO2 (R00014, EC 1.2.4.1). Catalysed by pyruvate dehydrogenase E1 component subunit alpha: oxdhA1 (NP_0560A), oxdhA2 (NP_2542A); pyruvate dehydrogenase E1 component subunit beta: oxdhB (NP_0558A).
(2) 2-(alpha-Hydroxyethyl)thiamine diphosphate + Enzyme N6-(lipoyl)lysine <=> [Dihydrolipoyllysine-residue acetyltransferase] S-acetyldihydrolipoyllysine + Thiamin diphosphate (R03270, EC 1.2.4.1). Catalysed by pyruvate dehydrogenase E1 component subunit alpha: oxdhA1, oxdhA2; pyruvate dehydrogenase E1 component subunit beta: oxdhB.
(3) [Dihydrolipoyllysine-residue acetyltransferase] S-acetyldihydrolipoyllysine => Acetyl-CoA + Enzyme N6-(dihydrolipoyl)lysine. Acetyl-CoA + Enzyme N6-(dihydrolipoyl)lysine <=> CoA + [Dihydrolipoyllysine-residue acetyltransferase] S-acetyldihydrolipoyllysine (R02569, EC 2.3.1.12). Catalysed by pyruvate dehydrogenase E2 component (dihydrolipoyllysine-residue acetyltransferase): dsa (NP_0556A).
Alternative to steps 1-3: Pyruvate => Acetyl-CoA. Pyruvate + CoA + NAD+ <=> Acetyl-CoA + CO2 + NADH + H+ (R00209, EC 1.2.1.104). Catalysed by pyruvate dehydrogenase E1 component subunit alpha: oxdhA1, oxdhA2; pyruvate dehydrogenase E1 component subunit beta: oxdhB; dihydrolipoyl dehydrogenase: lpdA (NP_0104A); pyruvate dehydrogenase E2 component (dihydrolipoyllysine-residue acetyltransferase): dsa. Alternatively: 2 Reduced ferredoxin + Acetyl-CoA + CO2 + 2 H+ <=> 2 Oxidized ferredoxin + Pyruvate + CoA (R01196, EC 1.2.7.1). Catalysed by pyruvate ferredoxin oxidoreductase alpha subunit: porA (NP_4046A); pyruvate ferredoxin oxidoreductase beta subunit: porB (NP_4044A).
(4) Enzyme N6-(dihydrolipoyl)lysine <=> Enzyme N6-(lipoyl)lysine. Enzyme N6-(dihydrolipoyl)lysine + NAD+ <=> Enzyme N6-(lipoyl)lysine + NADH + H+ (R07618, EC 1.8.1.4). Catalysed by dihydrolipoyl dehydrogenase: lpdA.

Glycine cleavage system (module M00621, complete in this genome)
(1) Glycine + Lipoylprotein <=> [Protein]-S8-aminomethyldihydrolipoyllysine + CO2 (R03425, EC 1.4.4.2). Catalysed by glycine cleavage system P protein (glycine dehydrogenase) subunit 1: gcvP1 (NP_4596A); glycine cleavage system P protein (glycine dehydrogenase) subunit 2: gcvP2 (NP_4594A).
(2) [Protein]-S8-aminomethyldihydrolipoyllysine + Tetrahydrofolate <=> Dihydrolipoylprotein + 5,10-Methylenetetrahydrofolate + Ammonia (R04125, EC 2.1.2.10). Catalysed by glycine cleavage system T protein (aminomethyltransferase): gcvT2 (NP_0436A), gcvT1 (NP_4774A).
(3) Dihydrolipoylprotein <=> Lipoylprotein. Dihydrolipoylprotein + NAD+ <=> Lipoylprotein + NADH + H+ (R03815, EC 1.8.1.4). Catalysed by dihydrolipoyl dehydrogenase: lpdA.
(4) From the substrate of step 2: Glycine + Tetrahydrofolate => Ammonia + 5,10-Methylenetetrahydrofolate. Glycine + Tetrahydrofolate + NAD+ <=> 5,10-Methylenetetrahydrofolate + Ammonia + CO2 + NADH + H+ (R01221, EC 1.4.1.27). Catalysed by glycine cleavage system P protein (glycine dehydrogenase) subunit 1: gcvP1; glycine cleavage system P protein (glycine dehydrogenase) subunit 2: gcvP2; dihydrolipoyl dehydrogenase: lpdA; glycine cleavage system T protein (aminomethyltransferase): gcvT2, gcvT1; glycine cleavage system H protein: gcvH (NP_4772A).

Lipoic acid biosynthesis, plants and bacteria, octanoyl-ACP => dihydrolipoyl-E2/H (module M00881, partly present)
(1) Octanoyl-[acp] => [Lipoyl-carrier protein E2]-N6-octanoyl-L-lysine. Reaction R12427. No gene is listed for this step.
(2) [Lipoyl-carrier protein E2]-N6-octanoyl-L-lysine => Enzyme N6-(dihydrolipoyl)lysine. [Lipoyl-carrier protein E2]-N6-octanoyl-L-lysine + [Fe-S] cluster scaffold protein carrying a [4Fe-4S]2+ cluster + 2 S-Adenosyl-L-methionine + 2 Reduced [2Fe-2S] ferredoxin + 8 H+ <=> Enzyme N6-(dihydrolipoyl)lysine + [Fe-S] cluster scaffold protein + 2 Hydrogen sulfide + 4 Fe2+ + 2 L-Methionine + 2 5'-Deoxyadenosine + 2 Oxidized [2Fe-2S] ferredoxin (R12423, EC 2.8.1.8). Catalysed by lipoyl synthase: lipA (NP_0562A).
(3) From the substrate of step 1: Octanoyl-[acp] => [Glycine cleavage system H]-N6-octanoyl-L-lysine. Reaction R12428. No gene is listed for this step.
(4) [Glycine cleavage system H]-N6-octanoyl-L-lysine => Dihydrolipoylprotein. [Glycine cleavage system H]-N6-octanoyl-L-lysine + [Fe-S] cluster scaffold protein carrying a [4Fe-4S]2+ cluster + 2 S-Adenosyl-L-methionine + 2 Reduced [2Fe-2S] ferredoxin + 8 H+ <=> Dihydrolipoylprotein + [Fe-S] cluster scaffold protein + 2 Hydrogen sulfide + 4 Fe2+ + 2 L-Methionine + 2 5'-Deoxyadenosine + 2 Oxidized [2Fe-2S] ferredoxin (R12424, EC 2.8.1.8). Catalysed by lipoyl synthase: lipA.

Further reactions
Dihydrolipoylprotein => Enzyme N6-(dihydrolipoyl)lysine. Dihydrolipoylprotein + Lipoyl-carrier protein E2 <=> Glycine cleavage system H + Enzyme N6-(dihydrolipoyl)lysine (R12432, EC 2.3.1.204). Catalysed by lipoyl-[GcvH]:protein N-lipoyltransferase: lpl2 (NP_1704A).
(R)-Lipoate => Lipoyl-AMP. ATP + (R)-Lipoate <=> Diphosphate + Lipoyl-AMP (R07770, EC 6.3.1.20). Catalysed by lipoate---protein ligase: lpl1 (NP_5116A).
Octanoic acid => [Lipoyl-carrier protein E2]-N6-octanoyl-L-lysine. ATP + Octanoic acid + Lipoyl-carrier protein E2 <=> [Lipoyl-carrier protein E2]-N6-octanoyl-L-lysine + AMP + Diphosphate (R12429, EC 6.3.1.20). Catalysed by lipoate---protein ligase: lpl1.
(R)-Lipoate => Lipoylprotein. ATP + (R)-Lipoate + Glycine cleavage system H <=> Lipoylprotein + AMP + Diphosphate (R12433, EC 6.3.1.20). Catalysed by lipoate---protein ligase: lpl1.
Dihydrolipoate => Dihydrolipoyl-AMP. ATP + Dihydrolipoate <=> Dihydrolipoyl-AMP + Diphosphate (R12434). Catalysed by lipoate---protein ligase: lpl1.
(R)-Lipoate => Enzyme N6-(lipoyl)lysine. ATP + (R)-Lipoate + Lipoyl-carrier protein E2 <=> Enzyme N6-(lipoyl)lysine + AMP + Diphosphate (R12449, EC 6.3.1.20). Catalysed by lipoate---protein ligase: lpl1.

Modules complete in this genome
Glycine cleavage system (M00621)
Pyruvate oxidation, pyruvate => acetyl-CoA (M00307)
